Pathway: Methane metabolism - Clostridium taeniosporum
KEGG pathway ctae00680
Organism: Clostridium taeniosporum (Prokaryotes > Bacteria > Clostridia > Clostridium)
The steps and any description are KEGG's general ones. This genome's genes are matched to them by orthology.
Class: Metabolism > Energy metabolism

Formaldehyde assimilation, ribulose monophosphate pathway (module M00345, partly present)
1) D-Ribulose 5-phosphate + Formaldehyde => D-arabino-Hex-3-ulose 6-phosphate. Reaction R05338. No gene is listed for this step.
2) D-arabino-Hex-3-ulose 6-phosphate => D-Fructose 6-phosphate. Reaction R05339. No gene is listed for this step.
3) D-Fructose 6-phosphate => D-Fructose 1,6-bisphosphate. ATP + D-Fructose 6-phosphate <=> ADP + D-Fructose 1,6-bisphosphate (R00756, EC 2.7.1.11). Catalysed by 6-phosphofructokinase 1: pfkA (BGI42_13300); ATP-dependent phosphofructokinase / diphosphate-dependent phosphofructokinase: BGI42_03650.
4) D-Fructose 1,6-bisphosphate <=> D-Glyceraldehyde 3-phosphate. D-Fructose 1,6-bisphosphate <=> Glycerone phosphate + D-Glyceraldehyde 3-phosphate (R01068, EC 4.1.2.13). Catalysed by fructose-bisphosphate aldolase, class II: BGI42_05985, fba (BGI42_12290).

Further reactions
  Glycine => L-Serine. 5,10-Methylenetetrahydrofolate + Glycine + H2O <=> Tetrahydrofolate + L-Serine (R00945, EC 2.1.2.1). Catalysed by glycine hydroxymethyltransferase: BGI42_05020.
  2-Phospho-D-glycerate <=> Phosphoenolpyruvate. 2-Phospho-D-glycerate <=> Phosphoenolpyruvate + H2O (R00658, EC 4.2.1.11). Catalysed by enolase 1/2/3: BGI42_12015.
  Acetate <=> Acetyl phosphate. ATP + Acetate <=> ADP + Acetyl phosphate (R00315, EC 2.7.2.1). Catalysed by acetate kinase: BGI42_05655.
  Acetyl phosphate <=> Acetyl-CoA. Acetyl-CoA + Orthophosphate <=> CoA + Acetyl phosphate (R00230, EC 2.3.1.8). Catalysed by phosphate acetyltransferase: BGI42_05650.
  (2R)-O-Phospho-3-sulfolactate => (2R)-3-Sulfolactate. (2R)-O-Phospho-3-sulfolactate + H2O <=> (2R)-3-Sulfolactate + Orthophosphate (R05789, EC 3.1.3.71). Catalysed by 2-phosphosulfolactate phosphatase: BGI42_00330.
  D-Fructose 1,6-bisphosphate => D-Fructose 6-phosphate. D-Fructose 1,6-bisphosphate + H2O <=> D-Fructose 6-phosphate + Orthophosphate (R00762, EC 3.1.3.11). Catalysed by fructose-1,6-bisphosphatase III: BGI42_10015.
  3-Phospho-D-glycerate => 3-Phosphonooxypyruvate. 3-Phospho-D-glycerate + NAD+ <=> 3-Phosphonooxypyruvate + NADH + H+ (R01513, EC 1.1.1.95). Catalysed by D-3-phosphoglycerate dehydrogenase / 2-oxoglutarate reductase: BGI42_13990.
  L-Serine => 5,10-Methylenetetrahydromethanopterin. L-Serine + 5,6,7,8-Tetrahydromethanopterin <=> 5,10-Methylenetetrahydromethanopterin + Glycine + H2O (R09099, EC 2.1.2.1). Catalysed by glycine hydroxymethyltransferase: BGI42_05020.
  2-Phospho-D-glycerate <=> 3-Phospho-D-glycerate (R01518, EC 5.4.2.12). Catalysed by 2,3-bisphosphoglycerate-independent phosphoglycerate mutase: BGI42_12025.
  CO2 => Formate. CO2 + Hydrogen <=> Formate (R12754, EC 1.17.98.5). Catalysed by formate dehydrogenase (hydrogenase) / hydrogen-dependent carbon dioxide reductase: BGI42_13965; iron hydrogenase HydA2: BGI42_13940; FeS-containing electron transfer protein: BGI42_13935, BGI42_13945.
